MapMan bin: Carbohydrate metabolism > fermentation > acetic acid biosynthesis
Species: Malus domestica
Database: MapMan bin assignment (PLAZA 5.0)
Identifier: 3.11.1
Parent bin: Carbohydrate metabolism > fermentation
Child terms with annotated genes: Carbohydrate metabolism > fermentation > acetic acid biosynthesis > pyruvate decarboxylase (PDC) (7); Carbohydrate metabolism > fermentation > acetic acid biosynthesis > alcohol dehydrogenase (ADH) (8); Carbohydrate metabolism > fermentation > acetic acid biosynthesis > aldehyde dehydrogenase (ALDH2B) (4)

Carbohydrate metabolism > fermentation > acetic acid biosynthesis > pyruvate decarboxylase (PDC) (7):
MD03G1065100, MD04G1159900, MD04G1160100, MD10G1283500, MD11G1069100, MD12G1172500, MD12G1173200

Carbohydrate metabolism > fermentation > acetic acid biosynthesis > alcohol dehydrogenase (ADH) (8):
- MD05G1013200
- MD05G1013400
- MD05G1179800
- MD05G1180800
- MD10G1013800
- MD10G1013900
- MD10G1014200
- MD10G1014500

Carbohydrate metabolism > fermentation > acetic acid biosynthesis > aldehyde dehydrogenase (ALDH2B) (4):
- MD06G1177200
- MD13G1090600
- MD13G1090800
- MD14G1183400
